L-methionine biosynthesis via salvage pathway in Boseongicola aestuarii

Class: Amino-acid biosynthesis. Proteins placed by automatic annotation (unreviewed entries).

Sub-pathway: S-methyl-5-thio-alpha-D-ribose 1-phosphate from S-methyl-5'-thioadenosine (phosphorylase route)
Step 1 of 1: S-methyl-5'-thioadenosine phosphorylase (EC 2.4.2.28). Genes: mtnP (BOA8489_01328, A0A238J002)
  S-methyl-5'-thioadenosine + phosphate = 5-(methylsulfanyl)-alpha-D-ribose 1-phosphate + adenine [RHEA:11852]
